L-arabinose degradation via L-ribulose in Lentzea waywayandensis

Class: Carbohydrate degradation. Proteins placed by automatic annotation (unreviewed entries).

Sub-pathway: D-xylulose 5-phosphate from L-arabinose (bacterial route)
Step 1 of 3: L-arabinose isomerase (EC 5.3.1.4). Genes: araA (SAMN04488564_102849, A0A1I6DJP4)
  beta-L-arabinopyranose = L-ribulose [RHEA:14821]
Step 2 of 3: ribulokinase (EC 2.7.1.16). Genes: araB (SAMN04488564_102851, A0A1I6DJQ7)
  L-ribulose + ATP = L-ribulose 5-phosphate + ADP + H(+) [RHEA:22072]
  D-ribulose + ATP = D-ribulose 5-phosphate + ADP + H(+) [RHEA:17601]
